Organism: Brachypodium distachyon

Inferred computationally, by protein orthology, from the curated rice pathway; names of forms and residue numbers follow that pathway's proteins.

Steps in order:

(1) Anthranilate synthase
Reaction: L-Gln + chorismate => L-Glu + PYR + anthranilate
Compartment: chloroplast
Catalysed by: anthranilate synthase, anthranilate synthase activity (EC 4.1.3.27)
Where:
  L-Gln = L-glutamine zwitterion
  chorismate = chorismic acid
  L-Glu = L-glutamate(1-)
  PYR = pyruvate
  anthranilate = anthranilic acid
  anthranilate synthase = complex of anthranilate synthase alpha subunit, LOC100825988
  anthranilate synthase alpha subunit = any of LOC100821241, LOC100832810
Next: step 2

(2) Anthranilate phosphoribosyltransferase
Reaction: PRPP + anthranilate => N-(5'-phosphoribosyl)-anthranilate + PPi
Compartment: chloroplast
Catalysed by: anthranilate phosphoribosyltransferase, anthranilate phosphoribosyltransferase activity (EC 2.4.2.18)
Where:
  PRPP = 5-O-phosphono-alpha-D-ribofuranosyl diphosphate
  N-(5'-phosphoribosyl)-anthranilate = N-(5-phospho-beta-D-ribosyl)anthranilic acid
  anthranilate phosphoribosyltransferase = any of LOC100833082, LOC100834744
Next: step 3

(3) Phosphoribosylanthranilate isomerase
Reaction: N-(5'-phosphoribosyl)-anthranilate => 1-(o-carboxyphenylamino)-1'-deoxyribulose-5'-phosphate
Compartment: chloroplast
Catalysed by: LOC100840977, phosphoribosylanthranilate isomerase activity (EC 5.3.1.24)
Where:
  1-(o-carboxyphenylamino)-1'-deoxyribulose-5'-phosphate = 1-(2-carboxyphenylamino)-1-deoxy-D-ribulose 5-phosphate
Next: step 4

(4) indole-3-glycerol-phosphate synthase
Reaction: 1-(o-carboxyphenylamino)-1'-deoxyribulose-5'-phosphate => CO2 + H2O + indole-3-glycerol-phosphate
Compartment: chloroplast
Catalysed by: LOC100839441, indole-3-glycerol-phosphate synthase activity (EC 4.1.1.48)
Where:
  indole-3-glycerol-phosphate = 1-C-(indol-3-yl)glycerol 3-phosphate
Next: step 5

(5) Indole-3-glycerol-phosphate lyase
Reaction: indole-3-glycerol-phosphate => D-glyceraldehyde-3-phosphate + indole
Compartment: chloroplast
Catalysed by: tryptophan synthase, indole-3-glycerol-phosphate lyase activity (EC 4.1.2.8)
Where:
  D-glyceraldehyde-3-phosphate = glyceraldehyde 3-phosphate
  indole = 1H-indole
  tryptophan synthase = complex of tryptophan synthase alpha-subunit (Os03g0797300), tryptophan synthase beta subunit
  tryptophan synthase alpha-subunit (Os03g0797300) = any of Homologues of Tryptophan synthase alpha-subunit (Os03g0797500), LOC100832579, LOC100838412
  Homologues of Tryptophan synthase alpha-subunit (Os03g0797500) = any of LOC100836811, LOC100834829, LOC100843076
  tryptophan synthase beta subunit = any of LOC100828003, LOC100844752
Next: step 6

(6) Tryptophan synthase
Reaction: L-Ser + indole => H2O + L-Trp
Compartment: chloroplast
Catalysed by: tryptophan synthase, tryptophan synthase activity (EC 4.2.1.20)
Where:
  L-Ser = L-serine zwitterion
  L-Trp = L-tryptophan zwitterion

Members (14): LOC100821241, LOC100825988, LOC100828003, LOC100832579, LOC100832810, LOC100833082, LOC100834744, LOC100834829, LOC100836811, LOC100838412, LOC100839441, LOC100840977, LOC100843076, LOC100844752

Name of the pathway: Tryptophan biosynthesis
Plant Reactome R-BDI-1119494; GO: L-tryptophan biosynthetic process (GO:0000162)

Parent pathway: Amino acid biosynthesis